MapMan bin: Solute transport > carrier-mediated transport > TOC superfamily > sugar efflux transporter (SWEET)
Species: Triticum aestivum
Database: MapMan bin assignment (PLAZA 5.0)
Identifier: 24.2.6.1
Parent bin: Solute transport > carrier-mediated transport > TOC superfamily

Genes assigned to this bin (106):
LOC123040148, LOC123040149, LOC123040150, LOC123040151, LOC123040152, LOC123048310, LOC123048311, LOC123048313, LOC123048381, LOC123057968, LOC123058473, LOC123062955, LOC123065550, LOC123071827, LOC123074659, LOC123080148, LOC123081889, LOC123083272, LOC123085859, LOC123086502, LOC123089254, LOC123089595, LOC123093103, LOC123094877, LOC123097216,
LOC123097515, LOC123099963, LOC123102164, LOC123102165, LOC123107367, LOC123110313, LOC123110707, LOC123115599, LOC123116511, LOC123119344, LOC123119345, LOC123125112, LOC123127671, LOC123128930, LOC123128931, LOC123129914, LOC123129915, LOC123131309, LOC123132488, LOC123133102, LOC123133103, LOC123133104, LOC123134816, LOC123136558, LOC123137437,
LOC123139605, LOC123139606, LOC123139607, LOC123139608, LOC123140686, LOC123140687, LOC123140688, LOC123140689, LOC123144064, LOC123144784, LOC123146087, LOC123146088, LOC123146089, LOC123147015, LOC123147800, LOC123149408, LOC123150068, LOC123151847, LOC123154906, LOC123154907, LOC123156692, LOC123157400, LOC123158907, LOC123158985, LOC123160408,
LOC123160413, LOC123161631, LOC123161801, LOC123164306, LOC123165606, LOC123167801, LOC123168107, LOC123170052, LOC123170253, LOC123174323, LOC123175425, LOC123176096, LOC123176327, LOC123176664, LOC123177771, LOC123177772, LOC123180222, LOC123180764, LOC123184364, LOC123184365, LOC123184414, TraesCS2B03G0032500, TraesCS2B03G0141200, TraesCS3D03G0540400, TraesCS4B03G0468700,
TraesCS5B03G0818400, TraesCS7A03G1221300, TraesCS7B03G0175400, TraesCS7B03G0175800, TraesCS7B03G1107700, TraesCS7D03G1161100
